Lipopolysaccharide biosynthesis - Shewanella avicenniae
KEGG pathway savi00540
Organism: Shewanella avicenniae (Prokaryotes > Bacteria > other Gammaproteobacteria > Shewanella)
The steps and any description are KEGG's general ones. This genome's genes are matched to them by orthology.
Only part of this genome's gene assignments is listed here.
Class: Metabolism > Glycan biosynthesis and metabolism

[KDO2-lipid A biosynthesis, Raetz pathway, LpxL-LpxM type (module M00060, partly present)]
(1) UDP-N-acetyl-alpha-D-glucosamine => UDP-3-O-(3-hydroxytetradecanoyl)-N-acetylglucosamine. (3R)-3-Hydroxytetradecanoyl-[acyl-carrier protein] + UDP-N-acetyl-alpha-D-glucosamine <=> Acyl-carrier protein + UDP-3-O-(3-hydroxytetradecanoyl)-N-acetylglucosamine (R04567, EC 2.3.1.129). Catalysed by UDP-N-acetylglucosamine acyltransferase: lpxA (JYB87_12075).
(2) UDP-3-O-(3-hydroxytetradecanoyl)-N-acetylglucosamine => UDP-3-O-(3-hydroxytetradecanoyl)-D-glucosamine. UDP-3-O-(3-hydroxytetradecanoyl)-N-acetylglucosamine + H2O <=> UDP-3-O-(3-hydroxytetradecanoyl)-D-glucosamine + Acetate (R04587, EC 3.5.1.108). Catalysed by UDP-3-O-[3-hydroxymyristoyl] N-acetylglucosamine deacetylase: lpxC (JYB87_01700).
(3) UDP-3-O-(3-hydroxytetradecanoyl)-D-glucosamine => UDP-2,3-bis(3-hydroxytetradecanoyl)glucosamine. UDP-3-O-(3-hydroxytetradecanoyl)-D-glucosamine + (3R)-3-Hydroxytetradecanoyl-[acyl-carrier protein] <=> UDP-2,3-bis(3-hydroxytetradecanoyl)glucosamine + Acyl-carrier protein (R04550, EC 2.3.1.191). Catalysed by UDP-3-O-[3-hydroxymyristoyl] glucosamine N-acyltransferase: lpxD (JYB87_12085).
(4) UDP-2,3-bis(3-hydroxytetradecanoyl)glucosamine => Lipid X. Reaction R04549.
(5) UDP-2,3-bis(3-hydroxytetradecanoyl)glucosamine + Lipid X => Lipid A disaccharide. UDP-2,3-bis(3-hydroxytetradecanoyl)glucosamine + Lipid X <=> UDP + Lipid A disaccharide (R04606, EC 2.4.1.182). Catalysed by lipid-A-disaccharide synthase: lpxB (JYB87_11780).
(6) Lipid A disaccharide => 2,3,2'3'-Tetrakis(3-hydroxytetradecanoyl)-D-glucosaminyl-1,6-beta-D-glucosamine 1,4'-bisphosphate. ATP + Lipid A disaccharide <=> ADP + 2,3,2'3'-Tetrakis(3-hydroxytetradecanoyl)-D-glucosaminyl-1,6-beta-D-glucosamine 1,4'-bisphosphate (R04657, EC 2.7.1.130). Catalysed by tetraacyldisaccharide 4'-kinase: JYB87_11520.
(7) 2,3,2'3'-Tetrakis(3-hydroxytetradecanoyl)-D-glucosaminyl-1,6-beta-D-glucosamine 1,4'-bisphosphate => 3-Deoxy-D-manno-octulosonyl-lipid IV(A). 2,3,2'3'-Tetrakis(3-hydroxytetradecanoyl)-D-glucosaminyl-1,6-beta-D-glucosamine 1,4'-bisphosphate + CMP-3-deoxy-D-manno-octulosonate <=> 3-Deoxy-D-manno-octulosonyl-lipid IV(A) + CMP (R04658, EC 2.4.99.12). Catalysed by 3-deoxy-D-manno-octulosonic-acid transferase: waaA (JYB87_18285).
(8) 3-Deoxy-D-manno-octulosonyl-lipid IV(A) => KDO2-lipid IVA. 3-Deoxy-D-manno-octulosonyl-lipid IV(A) + CMP-3-deoxy-D-manno-octulosonate <=> KDO2-lipid IVA + CMP (R05074, EC 2.4.99.13). Catalysed by 3-deoxy-D-manno-octulosonic-acid transferase: waaA.
(9) KDO2-lipid IVA => Lauroyl-KDO2-lipid IV(A). Dodecanoyl-[acyl-carrier protein] + KDO2-lipid IVA <=> Lauroyl-KDO2-lipid IV(A) + Acyl-carrier protein (R05146, EC 2.3.1.241). Catalysed by Kdo2-lipid IVA lauroyltransferase/acyltransferase: lpxL (JYB87_03740).
(10) Lauroyl-KDO2-lipid IV(A) => KDO2-lipid A. Reaction R05075.

[Further reactions]
* 1-Dephospho-KDO2-lipid A => 1-PEtN-KDO2-lipid A. Phosphatidylethanolamine + 1-Dephospho-KDO2-lipid A <=> Diacylglycerol + 1-PEtN-KDO2-lipid A (R12202, EC 2.7.8.43). Catalysed by lipid A ethanolaminephosphotransferase: JYB87_09390.
* KDO2-lipid A => KDO2-lipid A 1-(2-aminoethyl diphosphate). Phosphatidylethanolamine + KDO2-lipid A <=> Diacylglycerol + KDO2-lipid A 1-(2-aminoethyl diphosphate) (R11555, EC 2.7.8.43). Catalysed by lipid A ethanolaminephosphotransferase: JYB87_09390.
* KDO2-lipid A 1-(2-aminoethyl diphosphate) => KDO2-lipid A 1,4'-bis(2-aminoethyl diphosphate). Phosphatidylethanolamine + KDO2-lipid A 1-(2-aminoethyl diphosphate) <=> Diacylglycerol + KDO2-lipid A 1,4'-bis(2-aminoethyl diphosphate) (R11557, EC 2.7.8.43). Catalysed by lipid A ethanolaminephosphotransferase: JYB87_09390.
* Octadecanoyl-[acyl-carrier protein] + H. pylori KDO2-lipid IVA <=> Stearoyl-KDO2-lipid IVA + Acyl-carrier protein (R12193, EC 2.3.1.-). Catalysed by Kdo2-lipid IVA lauroyltransferase/acyltransferase: lpxL.
* 3-Deoxy-D-manno-octulosonyl-lipid IV(A) + CMP-3-deoxy-D-manno-octulosonate <=> Di[3-deoxy-D-manno-octulosonyl]-lipid IV(A) + CMP (R06285, EC 2.4.99.13). Catalysed by 3-deoxy-D-manno-octulosonic-acid transferase: waaA.
